# Coenzyme metabolism > NAD/NADP biosynthesis > NAD homeostasis

Organism: Triticum turgidum
Source: MapMan bin assignment (PLAZA 5.0)

Coenzyme metabolism > NAD/NADP biosynthesis > NAD homeostasis > nicotinate N-methyltransferase (2):
TRITD6Av1G222990, TRITD6Bv1G223270

Identifier: 7.9.6
Parent bin: Coenzyme metabolism > NAD/NADP biosynthesis
Child terms with annotated genes: Coenzyme metabolism > NAD/NADP biosynthesis > NAD homeostasis > nicotinate N-methyltransferase (2)
